SAP30: predicted functional interactions
Reactome functional interaction network. Organism: Homo sapiens.

- SAP30 has a predicted functional interaction (classifier score) with ACTL6A (0.93), ARID1A (0.94), BCL11A (0.94), BPTF (0.91), BRMS1L (0.98), BRPF3 (0.89), CBFA2T3 (0.89), CIC (0.91), CIR1 (0.96), EED (0.94), EZH1 (0.94), EZH2 (0.89), FHL2 (0.91), FOXK1 (0.97), FOXK2 (0.97), GATAD1 (0.88), GATAD2A (0.96), GATAD2B (0.94), HBP1 (0.94), HDAC10 (0.92), HDAC3 (0.93), ID3 (0.91), ING1 (0.97), ING2 (0.96), KAT5 (0.89), KDM5B (0.88), LIN52 (0.89), MBD2 (0.96), MED31 (0.95), MXD3 (0.91), MXI1 (0.92), NCOR2 (0.98), PHF12 (0.91), RUNX1T1 (0.92), RYBP (0.90), SAP25 (0.91), SMARCA1 (0.90), SMARCA2 (0.91), SMARCB1 (0.89), SMARCC1 (0.92), SMARCC2 (0.96), SUPT4H1 (0.92), SUV39H1 (0.89), SUZ12 (0.96), TGIF2 (0.89), TGIF2LX (0.91), TRIM28 (0.89), WDR5 (0.91), ZNF217 (0.94), ZNF219 (0.94), ZNF296 (0.91), ZNF395 (0.92), ZNF512B (0.91).